MapMan bin: Cell cycle organisation > cytokinesis > endoplasmic reticulum (ER) reorganisation > ER-associated protein (Reticulon)
Species: Elaeis guineensis
Database: MapMan bin assignment (PLAZA 5.0)
Identifier: 13.4.5.1
Parent bin: Cell cycle organisation > cytokinesis > endoplasmic reticulum (ER) reorganisation

Genes assigned to this bin (17):
- p5.00_sc00001_p0364
- p5.00_sc00001_p0801
- p5.00_sc00007_p0093
- p5.00_sc00007_p0141
- p5.00_sc00015_p0074
- p5.00_sc00018_p0051
- p5.00_sc00020_p0230
- p5.00_sc00031_p0171
- p5.00_sc00033_p0147
- p5.00_sc00037_p0092
- p5.00_sc00050_p0093
- p5.00_sc00059_p0144
- p5.00_sc00079_p0023
- p5.00_sc00084_p0066
- p5.00_sc00208_p0014
- p5.00_sc00245_p0008
- p5.00_sc00375_p0008
